Transport, Inner Membrane in Bacillus methanolicus MGA3
Subsystem of EMBL GEMs Bacillus methanolicus MGA3, a genome-scale metabolic model of Bacillus methanolicus MGA3. It holds 91 reactions and 41 genes.
The model file names no subsystems; reactions are grouped by the subsystem or pathway that their identifiers have in BiGG, VMH, KEGG or MetaCyc, so a group may be only a fragment of its pathway.

1. 2-Acyl-sn-glycero-3-phosphatidate (n-C12:0) transporter via facilitated diffusion (periplasm)
   2-dodecanoyl-sn-glycerol 3-phosphate [periplasm] -> 2-dodecanoyl-sn-glycerol 3-phosphate [cytosol]
   Genes: WP_003347244.1

2. 2-Acyl-sn-glycero-3-phosphatidate (n-C14:0) transporter via facilitated diffusion (periplasm)
   2-tetradecanoyl-sn-glycerol 3-phosphate [periplasm] -> 2-tetradecanoyl-sn-glycerol 3-phosphate [cytosol]
   Genes: WP_003347244.1

3. 2-Acyl-sn-glycero-3-phosphatidate (n-C14:1) transporter via facilitated diffusion (periplasm)
   2-tetradec-7-enoyl-sn-glycerol 3-phosphate [periplasm] -> 2-tetradec-7-enoyl-sn-glycerol 3-phosphate [cytosol]
   Genes: WP_003347244.1

4. 2-Acyl-sn-glycero-3-phosphatidate (n-C16:0) transporter via facilitated diffusion (periplasm)
   2-hexadecanoyl-sn-glycerol 3-phosphate [periplasm] -> 2-hexadecanoyl-sn-glycerol 3-phosphate [cytosol]
   Genes: WP_003347244.1

5. 2-Acyl-sn-glycero-3-phosphatidate (n-C16:1) transporter via facilitated diffusion (periplasm)
   2-hexadec-9-enoyl-sn-glycerol 3-phosphate [periplasm] -> 2-hexadec-9-enoyl-sn-glycerol 3-phosphate [cytosol]
   Genes: WP_003347244.1

6. 2-Acyl-sn-glycero-3-phosphatidate (n-C18:0) transporter via facilitated diffusion (periplasm)
   2-octadecanoyl-sn-glycerol 3-phosphate [periplasm] -> 2-octadecanoyl-sn-glycerol 3-phosphate [cytosol]
   Genes: WP_003347244.1

7. 2-Acyl-sn-glycero-3-phosphatidate (n-C18:1) transporter via facilitated diffusion (periplasm)
   2-octadec-11-enoyl-sn-glycerol 3-phosphate [periplasm] -> 2-octadec-11-enoyl-sn-glycerol 3-phosphate [cytosol]
   Genes: WP_003347244.1

8. 2-Acyl-sn-glycero-3-phosphoethanolamine (n-C12:0) transporter via facilitated diffusion (periplasm)
   2-Acyl-sn-glycero-3-phosphoethanolamine (n-C12:0) [periplasm] -> 2-Acyl-sn-glycero-3-phosphoethanolamine (n-C12:0) [cytosol]
   Genes: WP_003347244.1

9. 2-Acyl-sn-glycero-3-phosphoethanolamine (n-C14:0) transporter via facilitated diffusion (periplasm)
   2-Acyl-sn-glycero-3-phosphoethanolamine (n-C14:0) [periplasm] -> 2-Acyl-sn-glycero-3-phosphoethanolamine (n-C14:0) [cytosol]
   Genes: WP_003347244.1

10. 2-Acyl-sn-glycero-3-phosphoethanolamine (n-C14:1) transporter via facilitated diffusion (periplasm)
   2-Acyl-sn-glycero-3-phosphoethanolamine (n-C14:1) [periplasm] -> 2-Acyl-sn-glycero-3-phosphoethanolamine (n-C14:1) [cytosol]
   Genes: WP_003347244.1

11. 2-Acyl-sn-glycero-3-phosphoethanolamine (n-C16:0) transporter via facilitated diffusion (periplasm)
   2-Acyl-sn-glycero-3-phosphoethanolamine (n-C16:0) [periplasm] -> 2-Acyl-sn-glycero-3-phosphoethanolamine (n-C16:0) [cytosol]
   Genes: WP_003347244.1

12. 2-Acyl-sn-glycero-3-phosphoethanolamine (n-C16:1) transporter via facilitated diffusion (periplasm)
   2-Acyl-sn-glycero-3-phosphoethanolamine (n-C16:1) [periplasm] -> 2-Acyl-sn-glycero-3-phosphoethanolamine (n-C16:1) [cytosol]
   Genes: WP_003347244.1

13. 2-Acyl-sn-glycero-3-phosphoethanolamine (n-C18:0) transporter via facilitated diffusion (periplasm)
   2-Acyl-sn-glycero-3-phosphoethanolamine (n-C18:0) [periplasm] -> 2-Acyl-sn-glycero-3-phosphoethanolamine (n-C18:0) [cytosol]
   Genes: WP_003347244.1

14. 2-Acyl-sn-glycero-3-phosphoethanolamine (n-C18:1) transporter via facilitated diffusion (periplasm)
   2-Acyl-sn-glycero-3-phosphoethanolamine (n-C18:1) [periplasm] -> 2-Acyl-sn-glycero-3-phosphoethanolamine (n-C18:1) [cytosol]
   Genes: WP_003347244.1

15. 2-Acyl-sn-glycero-3-phosphoglycerol (n-C12:0) transporter via facilitated diffusion (periplasm)
   2-Acyl-sn-glycero-3-phosphoglycerol (n-C12:0) [periplasm] -> 2-Acyl-sn-glycero-3-phosphoglycerol (n-C12:0) [cytosol]
   Genes: WP_003347244.1

16. 2-Acyl-sn-glycero-3-phosphoglycerol (n-C14:0) transporter via facilitated diffusion (periplasm)
   2-Acyl-sn-glycero-3-phosphoglycerol (n-C14:0) [periplasm] -> 2-Acyl-sn-glycero-3-phosphoglycerol (n-C14:0) [cytosol]
   Genes: WP_003347244.1

17. 2-Acyl-sn-glycero-3-phosphoglycerol (n-C14:1) transporter via facilitated diffusion (periplasm)
   2-Acyl-sn-glycero-3-phosphoglycerol (n-C14:1) [periplasm] -> 2-Acyl-sn-glycero-3-phosphoglycerol (n-C14:1) [cytosol]
   Genes: WP_003347244.1

18. 2-Acyl-sn-glycero-3-phosphoglycerol (n-C16:0) transporter via facilitated diffusion (periplasm)
   2-Acyl-sn-glycero-3-phosphoglycerol (n-C16:0) [periplasm] -> 2-Acyl-sn-glycero-3-phosphoglycerol (n-C16:0) [cytosol]
   Genes: WP_003347244.1

19. 2-Acyl-sn-glycero-3-phosphoglycerol (n-C16:1) transporter via facilitated diffusion (periplasm)
   2-Acyl-sn-glycero-3-phosphoglycerol (n-C16:1) [periplasm] -> 2-Acyl-sn-glycero-3-phosphoglycerol (n-C16:1) [cytosol]
   Genes: WP_003347244.1

20. 2-Acyl-sn-glycero-3-phosphoglycerol (n-C18:0) transporter via facilitated diffusion (periplasm)
   2-Acyl-sn-glycero-3-phosphoglycerol (n-C18:0) [periplasm] -> 2-Acyl-sn-glycero-3-phosphoglycerol (n-C18:0) [cytosol]
   Genes: WP_003347244.1

21. 2-Acyl-sn-glycero-3-phosphoglycerol (n-C18:1) transporter via facilitated diffusion (periplasm)
   2-Acyl-sn-glycero-3-phosphoglycerol (n-C18:1) [periplasm] -> 2-Acyl-sn-glycero-3-phosphoglycerol (n-C18:1) [cytosol]
   Genes: WP_003347244.1

22. 2DHGLCNkt tpp
   H+ [periplasm] + 2-Dehydro-D-gluconate [periplasm] -> H+ [cytosol] + 2-Dehydro-D-gluconate [cytosol]

23. 4-hydroxybenzoaldehyde transport in via proton symport  (periplasm)
   H+ [periplasm] + 4-Hydroxybenzaldehyde [periplasm] -> H+ [cytosol] + 4-Hydroxybenzaldehyde [cytosol]

24. 4 hydroxyphenylacetate transport in via proton symport periplasm
   H+ [periplasm] + 4-Hydroxyphenylacetate [periplasm] -> H+ [cytosol] + 4-Hydroxyphenylacetate [cytosol]
   Genes: WP_003349140.1

25. L-aspartate transport in via proton symport (periplasm)
   L-Aspartate [periplasm] + H+ [periplasm] -> L-Aspartate [cytosol] + H+ [cytosol]
   Genes: WP_004434276.1

26. Butanesulfonate transport via ABC system (periplasm)
   ATP [cytosol] + H2O [cytosol] + Butanesulfonate [periplasm] -> ADP [cytosol] + Butanesulfonate [cytosol] + H+ [cytosol] + Phosphate [cytosol]
   Genes: (WP_003346583.1 and WP_003346585.1 and WP_034669160.1) or (WP_003346585.1 and WP_004434637.1 and WP_034669160.1) or (WP_004434216.1 and WP_004434218.1 and WP_004434220.1)

27. Butyrate transport via proton symport, reversible (periplasm)
   Butyrate (n-C4:0) [periplasm] + H+ [periplasm] <-> Butyrate (n-C4:0) [cytosol] + H+ [cytosol]
   Genes: WP_003347542.1

28. Benzaldehyde transport in via proton symport (periplasm)
   H+ [periplasm] + Benzaldehyde [periplasm] -> H+ [cytosol] + Benzaldehyde [cytosol]

29. Benzoate transport in via proton symport (periplasm)
   H+ [periplasm] + Benzoate [periplasm] -> H+ [cytosol] + Benzoate [cytosol]
   Genes: WP_004433933.1

30. CO2 transporter via diffusion (periplasm)
   CO2 [periplasm] <-> CO2 [cytosol]
   Genes: none (spontaneous)

31. L-carnitine outward transport (H+ antiport)
   L-Carnitine [periplasm] + H+ [periplasm] <-> L-Carnitine [cytosol] + H+ [cytosol]

32. Chromate transport via ABC system (periplasm)
   ATP [cytosol] + H2O [cytosol] + Chromate [periplasm] -> ADP [cytosol] + H+ [cytosol] + Phosphate [cytosol] + Chromate [cytosol]
   Genes: WP_004433898.1 and WP_004433900.1 and WP_004433902.1 and WP_004433904.1

33. Ethanesulfonate transport via ABC system (periplasm)
   ATP [cytosol] + H2O [cytosol] + Ethanesulfonate [periplasm] -> ADP [cytosol] + Ethanesulfonate [cytosol] + H+ [cytosol] + Phosphate [cytosol]
   Genes: (WP_003346583.1 and WP_003346585.1 and WP_034669160.1) or (WP_004433937.1 and WP_004433938.1 and WP_004433942.1) or (WP_004434216.1 and WP_004434218.1 and WP_004434220.1)

34. Ethanol reversible transport via diffusion (periplasm)
   Ethanol [periplasm] <-> Ethanol [cytosol]
   Genes: none (spontaneous)

35. Fatty-acid--CoA ligase (isovalerate transport via vectoral Co-A coupling)
   ATP [cytosol] + Coenzyme A [cytosol] + H+ [periplasm] + 3-Methylbutanoic acid [periplasm] -> AMP [cytosol] + H+ [cytosol] + Diphosphate [cytosol] + Isovaleryl-CoA [cytosol]

36. L-glutamate transport via proton symport, reversible (periplasm)
   L-Glutamate [periplasm] + H+ [periplasm] <-> L-Glutamate [cytosol] + H+ [cytosol]
   Genes: WP_004434276.1

37. H2O transport via diffusion (periplasm)
   H2O [periplasm] <-> H2O [cytosol]
   Genes: WP_004433890.1 (can also be spontaneous)

38. Hydrogen transport diffusion (periplasm)
   H2 [periplasm] <-> H2 [cytosol]
   Genes: none (spontaneous)

39. Hexanoate transport via proton symport, reversible (periplasm)
   H+ [periplasm] + Hexanoate (n-C6:0) [periplasm] <-> H+ [cytosol] + Hexanoate (n-C6:0) [cytosol]
   Genes: WP_003347542.1

40. L-histidine reversible transport via proton symport (periplasm)
   H+ [periplasm] + L-Histidine [periplasm] <-> H+ [cytosol] + L-Histidine [cytosol]
   Genes: WP_004434500.1

41. Isethionate transport via ABC system (periplasm)
   ATP [cytosol] + H2O [cytosol] + Isethionic acid [periplasm] -> ADP [cytosol] + H+ [cytosol] + Isethionic acid [cytosol] + Phosphate [cytosol]
   Genes: (WP_003346583.1 and WP_003346585.1 and WP_034669160.1) or (WP_003346585.1 and WP_004434637.1 and WP_034669160.1) or (WP_004433937.1 and WP_004433938.1 and WP_004433942.1) or (WP_004434216.1 and WP_004434218.1 and WP_004434220.1)

42. L-alanyl-L-glutamate transport in via proton symport (periplasm)
   L-alanine-L-glutamate [periplasm] + H+ [periplasm] -> L-alanine-L-glutamate [cytosol] + H+ [cytosol]
   Genes: WP_003347912.1

43. L-cysteate transport via ABC system (periplasm)
   ATP [cytosol] + H2O [cytosol] + L-Cysteate [periplasm] -> ADP [cytosol] + H+ [cytosol] + Phosphate [cytosol] + L-Cysteate [cytosol]
   Genes: WP_004434216.1 and WP_004434218.1 and WP_004434220.1

44. Methanol reversible transport via diffusion (periplasm)
   Methanol [periplasm] <-> Methanol [cytosol]
   Genes: none (spontaneous)

45. Methanesulfonate transport via ABC system (periplasm)
   ATP [cytosol] + H2O [cytosol] + Methanesulfonate [periplasm] -> ADP [cytosol] + H+ [cytosol] + Methanesulfonate [cytosol] + Phosphate [cytosol]
   Genes: (WP_003346583.1 and WP_003346585.1 and WP_034669160.1) or (WP_004433937.1 and WP_004433938.1 and WP_004433942.1) or (WP_004434216.1 and WP_004434218.1 and WP_004434220.1)

46. Nitrogen exchange, diffusion (periplasm)
   Nitrogen [periplasm] <-> Nitrogen [cytosol]

47. Phosphatidate transport via ABC system (n-C12:0, periplasm)
   ATP [cytosol] + H2O [cytosol] + 1,2-didodecanoyl-sn-glycerol 3-phosphate [cytosol] -> ADP [cytosol] + H+ [cytosol] + Phosphate [cytosol] + 1,2-didodecanoyl-sn-glycerol 3-phosphate [periplasm]
   Genes: WP_003347769.1 or WP_003348527.1 or WP_004434664.1

48. Phosphatidate transport via ABC system (n-C14:0, periplasm)
   ATP [cytosol] + H2O [cytosol] + 1,2-ditetradecanoyl-sn-glycerol 3-phosphate [cytosol] -> ADP [cytosol] + H+ [cytosol] + Phosphate [cytosol] + 1,2-ditetradecanoyl-sn-glycerol 3-phosphate [periplasm]
   Genes: WP_003347769.1 or WP_003348527.1 or WP_004434664.1

49. Phosphatidate transport via ABC system (n-C14:1, periplasm)
   ATP [cytosol] + H2O [cytosol] + 1,2-ditetradec-7-enoyl-sn-glycerol 3-phosphate [cytosol] -> ADP [cytosol] + H+ [cytosol] + Phosphate [cytosol] + 1,2-ditetradec-7-enoyl-sn-glycerol 3-phosphate [periplasm]
   Genes: WP_003347769.1 or WP_003348527.1 or WP_004434664.1

50. Phosphatidate transport via ABC system (n-C16:0, periplasm)
   ATP [cytosol] + H2O [cytosol] + 1,2-dihexadecanoyl-sn-glycerol 3-phosphate [cytosol] -> ADP [cytosol] + H+ [cytosol] + Phosphate [cytosol] + 1,2-dihexadecanoyl-sn-glycerol 3-phosphate [periplasm]
   Genes: WP_003347769.1 or WP_003348527.1 or WP_004434664.1

51. Phosphatidate transport via ABC system (n-C16:1, periplasm)
   ATP [cytosol] + H2O [cytosol] + 1,2-dihexadec-9-enoyl-sn-glycerol 3-phosphate [cytosol] -> ADP [cytosol] + H+ [cytosol] + Phosphate [cytosol] + 1,2-dihexadec-9-enoyl-sn-glycerol 3-phosphate [periplasm]
   Genes: WP_003347769.1 or WP_003348527.1 or WP_004434664.1

52. Phosphatidate transport via ABC system (n-C18:0, periplasm)
   ATP [cytosol] + H2O [cytosol] + 1,2-dioctadecanoyl-sn-glycerol 3-phosphate [cytosol] -> ADP [cytosol] + H+ [cytosol] + Phosphate [cytosol] + 1,2-dioctadecanoyl-sn-glycerol 3-phosphate [periplasm]
   Genes: WP_003347769.1 or WP_003348527.1 or WP_004434664.1

53. Phosphatidate transport via ABC system (n-C18:1, periplasm)
   ATP [cytosol] + H2O [cytosol] + 1,2-dioctadec-11-enoyl-sn-glycerol 3-phosphate [cytosol] -> ADP [cytosol] + H+ [cytosol] + Phosphate [cytosol] + 1,2-dioctadec-11-enoyl-sn-glycerol 3-phosphate [periplasm]
   Genes: WP_003347769.1 or WP_003348527.1 or WP_004434664.1

54. Phosphatidylethanolamine transport via ABC system (n-C12:0, periplasm)
   ATP [cytosol] + H2O [cytosol] + Phosphatidylethanolamine (didodecanoyl, n-C12:0) [cytosol] -> ADP [cytosol] + H+ [cytosol] + Phosphate [cytosol] + Phosphatidylethanolamine (didodecanoyl, n-C12:0) [periplasm]
   Genes: WP_003347769.1 or WP_003348527.1 or WP_004434664.1

55. Phosphatidylethanolamine transport via ABC system (n-C14:0, periplasm)
   ATP [cytosol] + H2O [cytosol] + Phosphatidylethanolamine (ditetradecanoyl, n-C14:0) [cytosol] -> ADP [cytosol] + H+ [cytosol] + Phosphate [cytosol] + Phosphatidylethanolamine (ditetradecanoyl, n-C14:0) [periplasm]
   Genes: WP_003347769.1 or WP_003348527.1 or WP_004434664.1

56. Phosphatidylethanolamine transport via ABC system (n-C14:1, periplasm)
   ATP [cytosol] + H2O [cytosol] + Phosphatidylethanolamine (ditetradec-7-enoyl, n-C14:1) [cytosol] -> ADP [cytosol] + H+ [cytosol] + Phosphate [cytosol] + Phosphatidylethanolamine (ditetradec-7-enoyl, n-C14:1) [periplasm]
   Genes: WP_003347769.1 or WP_003348527.1 or WP_004434664.1

57. Phosphatidylethanolamine transport via ABC system (n-C16:0, periplasm)
   ATP [cytosol] + H2O [cytosol] + Phosphatidylethanolamine (dihexadecanoyl, n-C16:0) [cytosol] -> ADP [cytosol] + H+ [cytosol] + Phosphate [cytosol] + Phosphatidylethanolamine (dihexadecanoyl, n-C16:0) [periplasm]
   Genes: WP_003347769.1 or WP_003348527.1 or WP_004434664.1

58. Phosphatidylethanolamine transport via ABC system (n-C16:1, periplasm)
   ATP [cytosol] + H2O [cytosol] + Phosphatidylethanolamine (dihexadec-9enoyl, n-C16:1) [cytosol] -> ADP [cytosol] + H+ [cytosol] + Phosphate [cytosol] + Phosphatidylethanolamine (dihexadec-9enoyl, n-C16:1) [periplasm]
   Genes: WP_003347769.1 or WP_003348527.1 or WP_004434664.1

59. Phosphatidylethanolamine transport via ABC system (n-C18:0, periplasm)
   ATP [cytosol] + H2O [cytosol] + Phosphatidylethanolamine (dioctadecanoyl, n-C18:0) [cytosol] -> ADP [cytosol] + H+ [cytosol] + Phosphate [cytosol] + Phosphatidylethanolamine (dioctadecanoyl, n-C18:0) [periplasm]
   Genes: WP_003347769.1 or WP_003348527.1 or WP_004434664.1

60. Phosphatidylethanolamine transport via ABC system (n-C18:1, periplasm)
   ATP [cytosol] + H2O [cytosol] + Phosphatidylethanolamine (dioctadec-11-enoyl, n-C18:1) [cytosol] -> ADP [cytosol] + H+ [cytosol] + Phosphate [cytosol] + Phosphatidylethanolamine (dioctadec-11-enoyl, n-C18:1) [periplasm]
   Genes: WP_003347769.1 or WP_003348527.1 or WP_004434664.1

61. Phosphatidylglycerol transport via ABC system (n-C12:0, periplasm)
   ATP [cytosol] + H2O [cytosol] + Phosphatidylglycerol (didodecanoyl, n-C12:0) [cytosol] -> ADP [cytosol] + H+ [cytosol] + Phosphate [cytosol] + Phosphatidylglycerol (didodecanoyl, n-C12:0) [periplasm]
   Genes: WP_003347769.1 or WP_003348527.1 or WP_004434664.1

62. Phosphatidylglycerol transport via ABC system (n-C14:0, periplasm)
   ATP [cytosol] + H2O [cytosol] + Phosphatidylglycerol (ditetradecanoyl, n-C14:0) [cytosol] -> ADP [cytosol] + H+ [cytosol] + Phosphate [cytosol] + Phosphatidylglycerol (ditetradecanoyl, n-C14:0) [periplasm]
   Genes: WP_003347769.1 or WP_003348527.1 or WP_004434664.1

63. Phosphatidylglycerol transport via ABC system (n-C14:1, periplasm)
   ATP [cytosol] + H2O [cytosol] + Phosphatidylglycerol (ditetradec-7-enoyl, n-C14:1) [cytosol] -> ADP [cytosol] + H+ [cytosol] + Phosphate [cytosol] + Phosphatidylglycerol (ditetradec-7-enoyl, n-C14:1) [periplasm]
   Genes: WP_003347769.1 or WP_003348527.1 or WP_004434664.1

64. Phosphatidylglycerol transport via ABC system (n-C16:0, periplasm)
   ATP [cytosol] + H2O [cytosol] + Phosphatidylglycerol (dihexadecanoyl, n-C16:0) [cytosol] -> ADP [cytosol] + H+ [cytosol] + Phosphate [cytosol] + Phosphatidylglycerol (dihexadecanoyl, n-C16:0) [periplasm]
   Genes: WP_003347769.1 or WP_003348527.1 or WP_004434664.1

65. Phosphatidylglycerol transport via ABC system (n-C16:1, periplasm)
   ATP [cytosol] + H2O [cytosol] + Phosphatidylglycerol (dihexadec-9-enoyl, n-C16:1) [cytosol] -> ADP [cytosol] + H+ [cytosol] + Phosphate [cytosol] + Phosphatidylglycerol (dihexadec-9-enoyl, n-C16:1) [periplasm]
   Genes: WP_003347769.1 or WP_003348527.1 or WP_004434664.1

66. Phosphatidylglycerol transport via ABC system (n-C18:0, periplasm)
   ATP [cytosol] + H2O [cytosol] + Phosphatidylglycerol (dioctadecanoyl, n-C18:0) [cytosol] -> ADP [cytosol] + H+ [cytosol] + Phosphate [cytosol] + Phosphatidylglycerol (dioctadecanoyl, n-C18:0) [periplasm]
   Genes: WP_003347769.1 or WP_003348527.1 or WP_004434664.1

67. Phosphatidylglycerol transport via ABC system (n-C18:1, periplasm)
   ATP [cytosol] + H2O [cytosol] + Phosphatidylglycerol (dioctadec-11-enoyl, n-C18:1) [cytosol] -> ADP [cytosol] + H+ [cytosol] + Phosphate [cytosol] + Phosphatidylglycerol (dioctadec-11-enoyl, n-C18:1) [periplasm]
   Genes: WP_003347769.1 or WP_003348527.1 or WP_004434664.1

68. Phosphatidylglycerophosphate transport via ABC system (n-C12:0, periplasm)
   ATP [cytosol] + H2O [cytosol] + Phosphatidylglycerophosphate (didodecanoyl, n-C12:0) [cytosol] -> ADP [cytosol] + H+ [cytosol] + Phosphate [cytosol] + Phosphatidylglycerophosphate (didodecanoyl, n-C12:0) [periplasm]
   Genes: WP_003347769.1 or WP_003348527.1 or WP_004434664.1

69. Protoheme transport via ABC system (periplasm), EC 3.6.3.41
   ATP [cytosol] + H2O [cytosol] + Protoheme [cytosol] -> ADP [cytosol] + H+ [cytosol] + Phosphate [cytosol] + Protoheme [periplasm]
   Genes: WP_004435983.1 and WP_004435999.1 and WP_004436002.1

70. L-phenylalanine reversible transport via proton symport (periplasm)
   H+ [periplasm] + L-Phenylalanine [periplasm] <-> H+ [cytosol] + L-Phenylalanine [cytosol]
   Genes: WP_004434500.1

71. Na+/Propionate symporter (periplasm)
   Sodium [periplasm] + Propionate (n-C3:0) [periplasm] -> Sodium [cytosol] + Propionate (n-C3:0) [cytosol]

72. L-proline reversible transport via proton symport (periplasm)
   H+ [periplasm] + L-Proline [periplasm] <-> H+ [cytosol] + L-Proline [cytosol]
   Genes: WP_004434500.1

73. Shikimate transport in via proton symport (periplasm)
   H+ [periplasm] + Shikimate [periplasm] -> H+ [cytosol] + Shikimate [cytosol]
   Genes: WP_003346419.1 or WP_004434533.1

74. Sulfite transport via ABC system (periplasm)
   ATP [cytosol] + H2O [cytosol] + Sulfite [periplasm] -> ADP [cytosol] + H+ [cytosol] + Phosphate [cytosol] + Sulfite [cytosol]
   Genes: WP_004433898.1 and WP_004433900.1 and WP_004433902.1 and WP_004433904.1

75. Sulfoacetate transport via ABC system (periplasm)
   ATP [cytosol] + H2O [cytosol] + Sulfoacetate [periplasm] -> ADP [cytosol] + H+ [cytosol] + Phosphate [cytosol] + Sulfoacetate [cytosol]
   Genes: WP_004434216.1 and WP_004434218.1 and WP_004434220.1

76. Taurine transport via ABC system (periplasm), EC 3.6.3.36
   ATP [cytosol] + H2O [cytosol] + Taurine [periplasm] -> ADP [cytosol] + H+ [cytosol] + Phosphate [cytosol] + Taurine [cytosol]
   Genes: (WP_003346583.1 and WP_003346585.1 and WP_034669160.1) or (WP_003346585.1 and WP_004434637.1 and WP_034669160.1) or (WP_004433937.1 and WP_004433938.1 and WP_004433942.1) or (WP_004434216.1 and WP_004434218.1 and WP_004434220.1)

77. L-threonine efflux transport via proton antiport (periplasm)
   L-Threonine [cytosol] + H+ [periplasm] -> H+ [cytosol] + L-Threonine [periplasm]
   Genes: WP_004435149.1

78. L-tryptophan reversible transport via proton symport (periplasm)
   H+ [periplasm] + L-Tryptophan [periplasm] <-> H+ [cytosol] + L-Tryptophan [cytosol]
   Genes: WP_004434500.1

79. L-tyrosine reversible transport via proton symport (periplasm)
   H+ [periplasm] + L-Tyrosine [periplasm] <-> H+ [cytosol] + L-Tyrosine [cytosol]
   Genes: WP_004434500.1

80. UHBZ1t LPAREN pp RPAREN
   H+ [periplasm] + 4-Hydroxybenzoate [periplasm] <-> 4-Hydroxybenzoate [cytosol] + H+ [cytosol]

81. L-cysteine export via ABC system (cytoplasm to periplasm), EC 3.6.3.21
   ATP [cytosol] + L-Cysteine [cytosol] + H2O [cytosol] -> ADP [cytosol] + H+ [cytosol] + Phosphate [cytosol] + L-Cysteine [periplasm]
   Genes: WP_004433289.1 and WP_004433290.1

82. L-cysteine uptake via ABC system (periplasm), EC 3.6.3.21
   ATP [cytosol] + H2O [cytosol] + L-Cysteine [periplasm] -> ADP [cytosol] + L-Cysteine [cytosol] + H+ [cytosol] + Phosphate [cytosol]
   Genes: WP_003348265.1 and WP_003348266.1 and WP_038501993.1

83. L-cysteine export via facilitated transport
   L-Cysteine [cytosol] -> L-Cysteine [periplasm]
   Genes: WP_004433917.1

84. D-arabinose transport via proton symport (periplasm)
   H+ [periplasm] + D Arabinose [periplasm] -> H+ [cytosol] + D Arabinose [cytosol]

85. D-arabinose transport via proton antiport (periplasm)
   H+ [periplasm] + D Arabinose [cytosol] -> H+ [cytosol] + D Arabinose [periplasm]
   Genes: WP_003347356.1 or WP_004433929.1

86. Glutathione export via ABC system (cytoplasm to periplasm)
   ATP [cytosol] + Reduced glutathione [cytosol] + H2O [cytosol] -> ADP [cytosol] + H+ [cytosol] + Phosphate [cytosol] + Reduced glutathione [periplasm]
   Genes: WP_003349249.1 or (WP_004433289.1 and WP_004433290.1)

87. Reduced glutathione via ABC system (periplasm)
   ATP [cytosol] + H2O [cytosol] + Reduced glutathione [periplasm] -> ADP [cytosol] + Reduced glutathione [cytosol] + H+ [cytosol] + Phosphate [cytosol]

88. Lactose transport via proton aniport (periplasm)
   Lactose [cytosol] + H+ [periplasm] -> H+ [cytosol] + Lactose [periplasm]
   Genes: WP_003346686.1 or WP_004433929.1

89. Lactose transport via proton symport (periplasm)
   H+ [periplasm] + Lactose [periplasm] <-> H+ [cytosol] + Lactose [cytosol]

90. Melibiose transport in via symport (periplasm)
   H+ [periplasm] + Melibiose [periplasm] -> H+ [cytosol] + Melibiose [cytosol]

91. Melibiose transport in via antiport (periplasm)
   Melibiose [cytosol] + H+ [periplasm] -> H+ [cytosol] + Melibiose [periplasm]
   Genes: WP_003346686.1 or WP_004433929.1